One subsystem of EMBL GEMs Faecalicatena fissicatena KCTC 15010, a genome-scale metabolic model of Faecalicatena fissicatena KCTC 15010: 15 reactions and 14 genes.
The model file names no subsystems; reactions are grouped by the subsystem or pathway that their identifiers have in BiGG, VMH, KEGG or MetaCyc, so a group may be only a fragment of its pathway.

reaction | equation | compartment | EC | gene rule | PMID
Acetolactate synthase | H+ + 2 Pyruvate -> (S)-2-Acetolactate + CO2 | cytosol | 2.2.1.6 | WP_009004150.1 or (WP_009002435.1 and WP_009005654.1) or (WP_009004028.1 and WP_009004150.1) or (WP_009004150.1 and WP_009005654.1) | -
Ketol-acid reductoisomerase (2,3-dihydroxy-3-methylbutanoate) | (R)-2,3-Dihydroxy-3-methylbutanoate + Nicotinamide adenine dinucleotide phosphate <-> (S)-2-Acetolactate + H+ + Nicotinamide adenine dinucleotide phosphate - reduced | cytosol | 1.1.1.86 | WP_047774826.1 | -
Dihydroxy-acid dehydratase (2,3-dihydroxy-3-methylbutanoate) | (R)-2,3-Dihydroxy-3-methylbutanoate -> 3-Methyl-2-oxobutanoate + H2O | cytosol | 4.2.1.9 | WP_009004149.1 or WP_047774118.1 | -
2-isopropylmalate synthase | 3-Methyl-2-oxobutanoate + Acetyl-CoA + H2O -> 3-Carboxy-3-hydroxy-4-methylpentanoate + Coenzyme A + H+ | cytosol | 2.3.3.13 | WP_047777679.1 | -
2-isopropylmalate hydratase | 2-Isopropylmaleate + H2O <-> 3-Carboxy-3-hydroxy-4-methylpentanoate | cytosol | 4.2.1.33 | WP_009002822.1 and WP_047774124.1 | -
Valine transaminase | 2-Oxoglutarate + L-Valine <-> 3-Methyl-2-oxobutanoate + L-Glutamate | cytosol | 2.6.1.6 | WP_047774768.1 | -
Isoleucine transaminase | 2-Oxoglutarate + L-Isoleucine <-> (S)-3-Methyl-2-oxopentanoate + L-Glutamate | cytosol | 2.6.1.42 | WP_047774768.1 | -
Leucine transaminase | 2-Oxoglutarate + L-Leucine <-> 4-Methyl-2-oxopentanoate + L-Glutamate | cytosol | 2.6.1.67 | WP_047774768.1 | -
3-isopropylmalate dehydrogenase | 3-Carboxy-2-hydroxy-4-methylpentanoate + Nicotinamide adenine dinucleotide -> 3-Carboxy-4-methyl-2-oxopentanoate + H+ + Nicotinamide adenine dinucleotide - reduced | cytosol | 1.1.1.85 | WP_047772830.1 | -
2-Oxo-4-methyl-3-carboxypentanoate decarboxylation | 3-Carboxy-4-methyl-2-oxopentanoate + H+ -> 4-Methyl-2-oxopentanoate + CO2 | cytosol | 1.1.1.85 | WP_047772830.1 (can also be spontaneous) | -
3-isopropylmalate dehydratase | 3-Carboxy-2-hydroxy-4-methylpentanoate <-> 2-Isopropylmaleate + H2O | cytosol | 4.2.1.33 | WP_009002822.1 and WP_047774124.1 | -
L-threonine deaminase | L-Threonine -> 2-Oxobutanoate + Ammonium | cytosol | 4.3.1.19 | WP_009005375.1 or WP_047775884.1 | -
2-aceto-2-hydroxybutanoate synthase | 2-Oxobutanoate + H+ + Pyruvate -> (S)-2-Aceto-2-hydroxybutanoate + CO2 | cytosol | 2.2.1.6 | (WP_009002435.1 and WP_009005654.1) or (WP_009004028.1 and WP_009004150.1) or (WP_009004150.1 and WP_009005654.1) | -
Ketol-acid reductoisomerase (2-Acetolactate) | (S)-2-Aceto-2-hydroxybutanoate + H+ + Nicotinamide adenine dinucleotide phosphate - reduced <-> (R)-2,3-Dihydroxy-3-methylpentanoate + Nicotinamide adenine dinucleotide phosphate | cytosol | 1.1.1.86 | WP_047774826.1 | -
Dihydroxy-acid dehydratase (2,3-dihydroxy-3-methylpentanoate) | (R)-2,3-Dihydroxy-3-methylpentanoate -> (S)-3-Methyl-2-oxopentanoate + H2O | cytosol | 4.2.1.9 | WP_009004149.1 or WP_047774118.1 | -

Genes: WP_009002435.1, WP_009005654.1, WP_009004028.1, WP_009004150.1, WP_009004149.1, WP_047774118.1, WP_047774768.1, WP_047772830.1, WP_009002822.1, WP_047774124.1, WP_047777679.1, WP_047774826.1, WP_009005375.1, WP_047775884.1

Subsystem: Valine, leucine, and isoleucine metabolism